Lipids in Paraburkholderia rhizoxinica HKI 454
Subsystem of EMBL GEMs Paraburkholderia rhizoxinica HKI 454, a genome-scale metabolic model of Paraburkholderia rhizoxinica HKI 454. It holds 5 reactions and 3 genes.
The model file names no subsystems; reactions are grouped by the subsystem or pathway that their identifiers have in BiGG, VMH, KEGG or MetaCyc, so a group may be only a fragment of its pathway.

reaction | equation | compartment | EC | gene rule | PMID
Acetyl CoA C acyltransferase  decanoyl CoA | Acetyl-CoA + Decanoyl CoA <=> 3-Oxododecanoyl-CoA + CoA | cytosol | 2.3.1.16 | WP_013436300.1 | -
Acetyl CoA C acyltransferase  dodecanoyl CoA | Acetyl-CoA + Dodecanoyl CoA n C120CoA <=> 3-Oxotetradecanoyl-CoA + CoA | cytosol | - | WP_013436300.1 | -
Acyl CoA dehydrogenase  2 methylbutnoyl CoA | O2 + 2 2-Methylbutanoyl-CoA => 2 H2O + 2 Trans-2-Methylbut-2-enoyl-CoA | cytosol | 1.3.99.2 | WP_013435685.1 | -
Acyl CoA dehydrogenase  decanoyl CoA | NAD+ + Decanoyl CoA <=> Trans-Dec-2-enoyl-CoA + H+ + NADH | cytosol | 1.1.1, 1.3.99.3 | WP_013428617.1 | -
Acyl CoA dehydrogenase  dodecanoyl CoA | NAD+ + Dodecanoyl CoA n C120CoA <=> H+ + NADH + Trans Dodec 2 enoyl CoA | cytosol | - | WP_013428617.1 | -

Genes: WP_013436300.1, WP_013435685.1, WP_013428617.1